Organism: Brassica napus
Source: MapMan bin assignment (PLAZA 5.0)

Genes assigned to this bin (5):
A01p21320, C03p78380, A08p23300, C01p26670, C07p62850

MapMan bin: Solute transport > primary active transport > ABC superfamily > ABC1 family > subfamily ABCD transporter
Identifier: 24.1.3.1.3
Parent bin: Solute transport > primary active transport > ABC superfamily > ABC1 family
